Protein lipoylation via endogenous pathway in Tahibacter aquaticus

Class: Protein modification. Proteins placed by automatic annotation (unreviewed entries).

Sub-pathway: protein N(6)-(lipoyl)lysine from octanoyl-[acyl-carrier-protein]
Step 1 of 2: lipoyl(octanoyl) transferase (EC 2.3.1.181). Genes: lipB (DFR29_101552, A0A4R6ZAG0)
  octanoyl-[ACP] + L-lysyl-[protein] = N(6)-octanoyl-L-lysyl-[protein] + holo-[ACP] + H(+) [RHEA:17665]
Step 2 of 2: lipoyl synthase (EC 2.8.1.8). Genes: lipA (DFR29_101551, A0A4R6ZAF5)
  [[Fe-S] cluster scaffold protein carrying a second [4Fe-4S](2+) cluster] + N(6)-octanoyl-L-lysyl-[protein] + 2 oxidized [2Fe-2S]-[ferredoxin] + 2 S-adenosyl-L-methionine + 4 H(+) = [[Fe-S] cluster scaffold protein] + N(6)-[(R)-dihydrolipoyl]-L-lysyl-[protein] + 4 Fe(3+) + 2 hydrogen sulfide + 2 5'-deoxyadenosine + 2 L-methionine + 2 reduced [2Fe-2S]-[ferredoxin] [RHEA:16585]
